XMP biosynthesis via de novo pathway in Rosenbergiella nectarea

Class: Purine metabolism. Proteins placed by automatic annotation (unreviewed entries).

Sub-pathway: XMP from IMP
Step 1 of 1: IMP dehydrogenase (EC 1.1.1.205). Genes: guaB (SAMN05216522_107121, A0A1H9JCH2)
  IMP + NAD(+) + H2O = XMP + NADH + H(+) [RHEA:11708]
